A KEGG organism pathway
Organism: Shinella sumterensis (Prokaryotes > Bacteria > Alphaproteobacteria > Shinella)
Genes are placed on KEGG's reference pathway by orthology. The organism may not use every step.

Reaction sequence 1
1) Acetyl-[acyl-carrier protein] + Malonyl-[acyl-carrier protein] => Acetoacetyl-[acp]. Acetyl-[acyl-carrier protein] + Malonyl-[acyl-carrier protein] <=> Acetoacetyl-[acp] + CO2 + Acyl-carrier protein (R04355, EC 2.3.1.179, 2.3.1.41). Catalysed by 3-oxoacyl-[acyl-carrier-protein] synthase I: fabB (Q9314_07990); 3-oxoacyl-[acyl-carrier-protein] synthase II: fabF (Q9314_04435), Q9314_18165, Q9314_18170.
2) Acetoacetyl-[acp] <=> (3R)-3-Hydroxybutanoyl-[acyl-carrier protein]. (3R)-3-Hydroxybutanoyl-[acyl-carrier protein] + NADP+ <=> Acetoacetyl-[acp] + NADPH + H+ (R04533, EC 1.1.1.100). Catalysed by 3-oxoacyl-[acyl-carrier protein] reductase: fabG (Q9314_04445), Q9314_05290, Q9314_13040, Q9314_13045, Q9314_13520, Q9314_20840, Q9314_21710, Q9314_22835, Q9314_23870, Q9314_24600, Q9314_24785, Q9314_25465, Q9314_26455, Q9314_26460, Q9314_27265, Q9314_28015.
3) (3R)-3-Hydroxybutanoyl-[acyl-carrier protein] <=> But-2-enoyl-[acyl-carrier protein]. (3R)-3-Hydroxybutanoyl-[acyl-carrier protein] <=> But-2-enoyl-[acyl-carrier protein] + H2O (R04428, EC 4.2.1.59). Catalysed by 3-hydroxyacyl-[acyl-carrier protein] dehydratase / trans-2-decenoyl-[acyl-carrier protein] isomerase: fabA (Q9314_07985); 3-hydroxyacyl-[acyl-carrier-protein] dehydratase: fabZ (Q9314_01855), Q9314_18160.
4) But-2-enoyl-[acyl-carrier protein] <=> Butyryl-[acp]. Butyryl-[acp] + NAD+ <=> But-2-enoyl-[acyl-carrier protein] + NADH + H+ (R04429, EC 1.3.1.9). Catalysed by enoyl-[acyl-carrier protein] reductase I: fabI (Q9314_06500), fabI (Q9314_07995), fabI (Q9314_12290). Alternatively: Butyryl-[acp] + NADP+ <=> But-2-enoyl-[acyl-carrier protein] + NADPH + H+ (R04430, EC 1.3.1.10). Catalysed by enoyl-[acyl-carrier protein] reductase I: fabI.
5) Butyryl-[acp] + Malonyl-[acyl-carrier protein] => 3-Oxohexanoyl-[acp]. Butyryl-[acp] + Malonyl-[acyl-carrier protein] <=> 3-Oxohexanoyl-[acp] + CO2 + Acyl-carrier protein (R04952, EC 2.3.1.179, 2.3.1.41). Catalysed by 3-oxoacyl-[acyl-carrier-protein] synthase I: fabB; 3-oxoacyl-[acyl-carrier-protein] synthase II: fabF, Q9314_18165, Q9314_18170.
6) 3-Oxohexanoyl-[acp] <=> (3R)-3-Hydroxyhexanoyl-[acyl-carrier protein]. (3R)-3-Hydroxyhexanoyl-[acyl-carrier protein] + NADP+ <=> 3-Oxohexanoyl-[acp] + NADPH + H+ (R04953, EC 1.1.1.100). Catalysed by 3-oxoacyl-[acyl-carrier protein] reductase: fabG, Q9314_05290, Q9314_13040, Q9314_13045, Q9314_13520, Q9314_20840, Q9314_21710, Q9314_22835, Q9314_23870, Q9314_24600, Q9314_24785, Q9314_25465, Q9314_26455, Q9314_26460, Q9314_27265, Q9314_28015.
7) (3R)-3-Hydroxyhexanoyl-[acyl-carrier protein] <=> trans-Hex-2-enoyl-[acp]. (3R)-3-Hydroxyhexanoyl-[acyl-carrier protein] <=> trans-Hex-2-enoyl-[acp] + H2O (R04954, EC 4.2.1.59). Catalysed by 3-hydroxyacyl-[acyl-carrier protein] dehydratase / trans-2-decenoyl-[acyl-carrier protein] isomerase: fabA; 3-hydroxyacyl-[acyl-carrier-protein] dehydratase: fabZ, Q9314_18160.
8) trans-Hex-2-enoyl-[acp] <=> Hexanoyl-[acp]. Hexanoyl-[acp] + NAD+ <=> trans-Hex-2-enoyl-[acp] + NADH + H+ (R04955, EC 1.3.1.9). Catalysed by enoyl-[acyl-carrier protein] reductase I: fabI. Alternatively: Hexanoyl-[acp] + NADP+ <=> trans-Hex-2-enoyl-[acp] + NADPH + H+ (R04956, EC 1.3.1.10). Catalysed by enoyl-[acyl-carrier protein] reductase I: fabI.
9) Hexanoyl-[acp] + Malonyl-[acyl-carrier protein] => 3-Oxooctanoyl-[acp]. Hexanoyl-[acp] + Malonyl-[acyl-carrier protein] <=> 3-Oxooctanoyl-[acp] + CO2 + Acyl-carrier protein (R04957, EC 2.3.1.179, 2.3.1.41). Catalysed by 3-oxoacyl-[acyl-carrier-protein] synthase I: fabB; 3-oxoacyl-[acyl-carrier-protein] synthase II: fabF, Q9314_18165, Q9314_18170.
10) 3-Oxooctanoyl-[acp] <=> (3R)-3-Hydroxyoctanoyl-[acyl-carrier protein]. (3R)-3-Hydroxyoctanoyl-[acyl-carrier protein] + NADP+ <=> 3-Oxooctanoyl-[acp] + NADPH + H+ (R04536, EC 1.1.1.100). Catalysed by 3-oxoacyl-[acyl-carrier protein] reductase: fabG, Q9314_05290, Q9314_13040, Q9314_13045, Q9314_13520, Q9314_20840, Q9314_21710, Q9314_22835, Q9314_23870, Q9314_24600, Q9314_24785, Q9314_25465, Q9314_26455, Q9314_26460, Q9314_27265, Q9314_28015.
11) (3R)-3-Hydroxyoctanoyl-[acyl-carrier protein] <=> trans-Oct-2-enoyl-[acp]. (3R)-3-Hydroxyoctanoyl-[acyl-carrier protein] <=> trans-Oct-2-enoyl-[acp] + H2O (R04537, EC 4.2.1.59). Catalysed by 3-hydroxyacyl-[acyl-carrier protein] dehydratase / trans-2-decenoyl-[acyl-carrier protein] isomerase: fabA; 3-hydroxyacyl-[acyl-carrier-protein] dehydratase: fabZ, Q9314_18160.
12) trans-Oct-2-enoyl-[acp] <=> Octanoyl-[acp]. Octanoyl-[acp] + NAD+ <=> trans-Oct-2-enoyl-[acp] + NADH + H+ (R04958, EC 1.3.1.9). Catalysed by enoyl-[acyl-carrier protein] reductase I: fabI. Alternatively: Octanoyl-[acp] + NADP+ <=> trans-Oct-2-enoyl-[acp] + NADPH + H+ (R04959, EC 1.3.1.10). Catalysed by enoyl-[acyl-carrier protein] reductase I: fabI.
13) Octanoyl-[acp] + Malonyl-[acyl-carrier protein] => 3-Oxodecanoyl-[acp]. Octanoyl-[acp] + Malonyl-[acyl-carrier protein] <=> 3-Oxodecanoyl-[acp] + CO2 + Acyl-carrier protein (R04960, EC 2.3.1.179, 2.3.1.41). Catalysed by 3-oxoacyl-[acyl-carrier-protein] synthase I: fabB; 3-oxoacyl-[acyl-carrier-protein] synthase II: fabF, Q9314_18165, Q9314_18170.
14) 3-Oxodecanoyl-[acp] <=> (3R)-3-Hydroxydecanoyl-[acyl-carrier protein]. (3R)-3-Hydroxydecanoyl-[acyl-carrier protein] + NADP+ <=> 3-Oxodecanoyl-[acp] + NADPH (R04534, EC 1.1.1.100). Catalysed by 3-oxoacyl-[acyl-carrier protein] reductase: fabG, Q9314_05290, Q9314_13040, Q9314_13045, Q9314_13520, Q9314_20840, Q9314_21710, Q9314_22835, Q9314_23870, Q9314_24600, Q9314_24785, Q9314_25465, Q9314_26455, Q9314_26460, Q9314_27265, Q9314_28015.
15) (3R)-3-Hydroxydecanoyl-[acyl-carrier protein] <=> trans-Dec-2-enoyl-[acp]. (3R)-3-Hydroxydecanoyl-[acyl-carrier protein] <=> trans-Dec-2-enoyl-[acp] + H2O (R04535, EC 4.2.1.59). Catalysed by 3-hydroxyacyl-[acyl-carrier protein] dehydratase / trans-2-decenoyl-[acyl-carrier protein] isomerase: fabA; 3-hydroxyacyl-[acyl-carrier-protein] dehydratase: fabZ, Q9314_18160.
16) trans-Dec-2-enoyl-[acp] <=> Decanoyl-[acp]. Decanoyl-[acp] + NAD+ <=> trans-Dec-2-enoyl-[acp] + NADH + H+ (R04961, EC 1.3.1.9). Catalysed by enoyl-[acyl-carrier protein] reductase I: fabI. Alternatively: Decanoyl-[acp] + NADP+ <=> trans-Dec-2-enoyl-[acp] + NADPH + H+ (R04962, EC 1.3.1.10). Catalysed by enoyl-[acyl-carrier protein] reductase I: fabI.
17) Decanoyl-[acp] + Malonyl-[acyl-carrier protein] => 3-Oxododecanoyl-[acp]. Decanoyl-[acp] + Malonyl-[acyl-carrier protein] <=> 3-Oxododecanoyl-[acp] + CO2 + Acyl-carrier protein (R04963, EC 2.3.1.179, 2.3.1.41). Catalysed by 3-oxoacyl-[acyl-carrier-protein] synthase I: fabB; 3-oxoacyl-[acyl-carrier-protein] synthase II: fabF, Q9314_18165, Q9314_18170.
18) 3-Oxododecanoyl-[acp] <=> (3R)-3-Hydroxydodecanoyl-[acyl-carrier protein]. (3R)-3-Hydroxydodecanoyl-[acyl-carrier protein] + NADP+ <=> 3-Oxododecanoyl-[acp] + NADPH + H+ (R04964, EC 1.1.1.100). Catalysed by 3-oxoacyl-[acyl-carrier protein] reductase: fabG, Q9314_05290, Q9314_13040, Q9314_13045, Q9314_13520, Q9314_20840, Q9314_21710, Q9314_22835, Q9314_23870, Q9314_24600, Q9314_24785, Q9314_25465, Q9314_26455, Q9314_26460, Q9314_27265, Q9314_28015.
19) (3R)-3-Hydroxydodecanoyl-[acyl-carrier protein] <=> trans-Dodec-2-enoyl-[acp]. (3R)-3-Hydroxydodecanoyl-[acyl-carrier protein] <=> trans-Dodec-2-enoyl-[acp] + H2O (R04965, EC 4.2.1.59). Catalysed by 3-hydroxyacyl-[acyl-carrier protein] dehydratase / trans-2-decenoyl-[acyl-carrier protein] isomerase: fabA; 3-hydroxyacyl-[acyl-carrier-protein] dehydratase: fabZ, Q9314_18160.
20) trans-Dodec-2-enoyl-[acp] <=> Dodecanoyl-[acyl-carrier protein]. Dodecanoyl-[acyl-carrier protein] + NAD+ <=> trans-Dodec-2-enoyl-[acp] + NADH + H+ (R04724, EC 1.3.1.9). Catalysed by enoyl-[acyl-carrier protein] reductase I: fabI. Alternatively: Dodecanoyl-[acyl-carrier protein] + NADP+ <=> trans-Dodec-2-enoyl-[acp] + NADPH + H+ (R04725, EC 1.3.1.10). Catalysed by enoyl-[acyl-carrier protein] reductase I: fabI.
21) Dodecanoyl-[acyl-carrier protein] + Malonyl-[acyl-carrier protein] => 3-Oxotetradecanoyl-[acp]. Dodecanoyl-[acyl-carrier protein] + Malonyl-[acyl-carrier protein] <=> 3-Oxotetradecanoyl-[acp] + CO2 + Acyl-carrier protein (R04726, EC 2.3.1.179, 2.3.1.41). Catalysed by 3-oxoacyl-[acyl-carrier-protein] synthase I: fabB; 3-oxoacyl-[acyl-carrier-protein] synthase II: fabF, Q9314_18165, Q9314_18170.
22) 3-Oxotetradecanoyl-[acp] <=> (3R)-3-Hydroxytetradecanoyl-[acyl-carrier protein]. (3R)-3-Hydroxytetradecanoyl-[acyl-carrier protein] + NADP+ <=> 3-Oxotetradecanoyl-[acp] + NADPH + H+ (R04566, EC 1.1.1.100). Catalysed by 3-oxoacyl-[acyl-carrier protein] reductase: fabG, Q9314_05290, Q9314_13040, Q9314_13045, Q9314_13520, Q9314_20840, Q9314_21710, Q9314_22835, Q9314_23870, Q9314_24600, Q9314_24785, Q9314_25465, Q9314_26455, Q9314_26460, Q9314_27265, Q9314_28015.
23) (3R)-3-Hydroxytetradecanoyl-[acyl-carrier protein] <=> trans-Tetradec-2-enoyl-[acp]. (3R)-3-Hydroxytetradecanoyl-[acyl-carrier protein] <=> trans-Tetradec-2-enoyl-[acp] + H2O (R04568, EC 4.2.1.59). Catalysed by 3-hydroxyacyl-[acyl-carrier protein] dehydratase / trans-2-decenoyl-[acyl-carrier protein] isomerase: fabA; 3-hydroxyacyl-[acyl-carrier-protein] dehydratase: fabZ, Q9314_18160.
24) trans-Tetradec-2-enoyl-[acp] <=> Tetradecanoyl-[acp]. Tetradecanoyl-[acp] + NAD+ <=> trans-Tetradec-2-enoyl-[acp] + NADH + H+ (R04966, EC 1.3.1.9). Catalysed by enoyl-[acyl-carrier protein] reductase I: fabI. Alternatively: Tetradecanoyl-[acp] + NADP+ <=> trans-Tetradec-2-enoyl-[acp] + NADPH + H+ (R04967, EC 1.3.1.10). Catalysed by enoyl-[acyl-carrier protein] reductase I: fabI.
25) Tetradecanoyl-[acp] + Malonyl-[acyl-carrier protein] => 3-Oxohexadecanoyl-[acp]. Tetradecanoyl-[acp] + Malonyl-[acyl-carrier protein] <=> 3-Oxohexadecanoyl-[acp] + CO2 + Acyl-carrier protein (R04968, EC 2.3.1.179, 2.3.1.41). Catalysed by 3-oxoacyl-[acyl-carrier-protein] synthase I: fabB; 3-oxoacyl-[acyl-carrier-protein] synthase II: fabF, Q9314_18165, Q9314_18170.
26) 3-Oxohexadecanoyl-[acp] <=> (3R)-3-Hydroxypalmitoyl-[acyl-carrier protein]. (3R)-3-Hydroxypalmitoyl-[acyl-carrier protein] + NADP+ <=> 3-Oxohexadecanoyl-[acp] + NADPH + H+ (R04543, EC 1.1.1.100). Catalysed by 3-oxoacyl-[acyl-carrier protein] reductase: fabG, Q9314_05290, Q9314_13040, Q9314_13045, Q9314_13520, Q9314_20840, Q9314_21710, Q9314_22835, Q9314_23870, Q9314_24600, Q9314_24785, Q9314_25465, Q9314_26455, Q9314_26460, Q9314_27265, Q9314_28015.
27) (3R)-3-Hydroxypalmitoyl-[acyl-carrier protein] <=> trans-Hexadec-2-enoyl-[acp]. (3R)-3-Hydroxypalmitoyl-[acyl-carrier protein] <=> trans-Hexadec-2-enoyl-[acp] + H2O (R04544, EC 4.2.1.59). Catalysed by 3-hydroxyacyl-[acyl-carrier protein] dehydratase / trans-2-decenoyl-[acyl-carrier protein] isomerase: fabA; 3-hydroxyacyl-[acyl-carrier-protein] dehydratase: fabZ, Q9314_18160.
28) trans-Hexadec-2-enoyl-[acp] <=> Hexadecanoyl-[acp]. Hexadecanoyl-[acp] + NAD+ <=> trans-Hexadec-2-enoyl-[acp] + NADH + H+ (R04969, EC 1.3.1.9). Catalysed by enoyl-[acyl-carrier protein] reductase I: fabI. Alternatively: Hexadecanoyl-[acp] + NADP+ <=> trans-Hexadec-2-enoyl-[acp] + NADPH + H+ (R04970, EC 1.3.1.10). Catalysed by enoyl-[acyl-carrier protein] reductase I: fabI.

Reaction sequence 2 (genes listed for only part of it)
1) Acetyl-CoA <=> Malonyl-CoA. ATP + Acetyl-CoA + HCO3- <=> ADP + Orthophosphate + Malonyl-CoA (R00742, EC 6.4.1.2). Catalysed by acetyl-CoA carboxylase, biotin carboxylase subunit: accC (Q9314_03365), Q9314_26420; acetyl-CoA carboxylase carboxyl transferase subunit alpha: Q9314_13300; acetyl-CoA carboxylase carboxyl transferase subunit beta: accD (Q9314_10450); acetyl-CoA carboxylase biotin carboxyl carrier protein: accB (Q9314_03360), Q9314_26415; acetyl-CoA/propionyl-CoA/long-chain acyl-CoA carboxylase, biotin carboxylase, biotin carboxyl carrier protein: Q9314_21640.
2) Malonyl-CoA => Malonyl-[acyl-carrier protein]. Malonyl-CoA + Acyl-carrier protein <=> CoA + Malonyl-[acyl-carrier protein] (R01626, EC 2.3.1.39). Catalysed by [acyl-carrier-protein] S-malonyltransferase: fabD (Q9314_04450).
3) From the substrate of step 1: Acetyl-CoA => Acetyl-[acyl-carrier protein]. Reaction R01624. No gene is listed for this step.
4) Acetyl-[acyl-carrier protein] + Malonyl-[acyl-carrier protein] => Acetoacetyl-[acp]. Reaction R04355 (fabB, fabF, Q9314_18165, Q9314_18170), as in step 1 of reaction sequence 1.
Alternative to steps 3-4: Acetyl-CoA + Malonyl-[acyl-carrier protein] => Acetoacetyl-[acp]. Acetyl-CoA + Malonyl-[acyl-carrier protein] <=> Acetoacetyl-[acp] + CoA + CO2 (R10707, EC 2.3.1.180). Catalysed by 3-oxoacyl-[acyl-carrier-protein] synthase III: Q9314_04100.

Further reactions
Hexadecanoic acid => Palmitoyl-CoA. ATP + Hexadecanoic acid + CoA <=> AMP + Palmitoyl-CoA + Diphosphate (R01280, EC 6.2.1.3). Catalysed by long-chain-fatty-acid---CoA ligase: Q9314_08695.
Acyl-[acyl-carrier protein] + Malonyl-[acyl-carrier protein] => 3-Oxoacyl-[acyl-carrier protein]. Acyl-[acyl-carrier protein] + Malonyl-[acyl-carrier protein] <=> 3-Oxoacyl-[acyl-carrier protein] + CO2 + Acyl-carrier protein (R02768, EC 2.3.1.179, 2.3.1.41). Catalysed by 3-oxoacyl-[acyl-carrier-protein] synthase I: fabB; 3-oxoacyl-[acyl-carrier-protein] synthase II: fabF, Q9314_18165, Q9314_18170.
3-Oxoacyl-[acyl-carrier protein] <=> (3R)-3-Hydroxyacyl-[acyl-carrier protein]. (3R)-3-Hydroxyacyl-[acyl-carrier protein] + NADP+ <=> 3-Oxoacyl-[acyl-carrier protein] + NADPH + H+ (R02767, EC 1.1.1.100). Catalysed by 3-oxoacyl-[acyl-carrier protein] reductase: fabG, Q9314_05290, Q9314_13040, Q9314_13045, Q9314_13520, Q9314_20840, Q9314_21710, Q9314_22835, Q9314_23870, Q9314_24600, Q9314_24785, Q9314_25465, Q9314_26455, Q9314_26460, Q9314_27265, Q9314_28015.
(3R)-3-Hydroxyacyl-[acyl-carrier protein] <=> trans-2,3-Dehydroacyl-[acyl-carrier protein]. (3R)-3-Hydroxyacyl-[acyl-carrier protein] <=> trans-2,3-Dehydroacyl-[acyl-carrier protein] + H2O (R10208, EC 4.2.1.59). Catalysed by 3-hydroxyacyl-[acyl-carrier protein] dehydratase / trans-2-decenoyl-[acyl-carrier protein] isomerase: fabA; 3-hydroxyacyl-[acyl-carrier-protein] dehydratase: fabZ, Q9314_18160.
trans-2,3-Dehydroacyl-[acyl-carrier protein] <=> Acyl-[acyl-carrier protein]. Acyl-[acyl-carrier protein] + NAD+ <=> trans-2,3-Dehydroacyl-[acyl-carrier protein] + NADH + H+ (R01403, EC 1.3.1.9). Catalysed by enoyl-[acyl-carrier protein] reductase I: fabI.
trans-2,3-Dehydroacyl-[acyl-carrier protein] <=> Acyl-[acyl-carrier protein]. Acyl-[acyl-carrier protein] + NADP+ <=> trans-2,3-Dehydroacyl-[acyl-carrier protein] + NADPH + H+ (R01404, EC 1.3.1.10). Catalysed by enoyl-[acyl-carrier protein] reductase I: fabI.
Hexadecanoyl-[acp] + Malonyl-[acyl-carrier protein] => 3-Oxostearoyl-[acp]. Hexadecanoyl-[acp] + Malonyl-[acyl-carrier protein] <=> 3-Oxostearoyl-[acp] + Acyl-carrier protein + CO2 (R07762, EC 2.3.1.179, 2.3.1.41). Catalysed by 3-oxoacyl-[acyl-carrier-protein] synthase I: fabB; 3-oxoacyl-[acyl-carrier-protein] synthase II: fabF, Q9314_18165, Q9314_18170.
3-Oxostearoyl-[acp] <=> (3R)-3-Hydroxyoctadecanoyl-[acyl-carrier protein]. 3-Oxostearoyl-[acp] + NADPH + H+ <=> (3R)-3-Hydroxyoctadecanoyl-[acyl-carrier protein] + NADP+ (R07763, EC 1.1.1.100). Catalysed by 3-oxoacyl-[acyl-carrier protein] reductase: fabG, Q9314_05290, Q9314_13040, Q9314_13045, Q9314_13520, Q9314_20840, Q9314_21710, Q9314_22835, Q9314_23870, Q9314_24600, Q9314_24785, Q9314_25465, Q9314_26455, Q9314_26460, Q9314_27265, Q9314_28015.
(3R)-3-Hydroxyoctadecanoyl-[acyl-carrier protein] <=> (2E)-Octadecenoyl-[acp]. (3R)-3-Hydroxyoctadecanoyl-[acyl-carrier protein] <=> (2E)-Octadecenoyl-[acp] + H2O (R07764, EC 2.3.1.-, 4.2.1.-). Catalysed by 3-hydroxyacyl-[acyl-carrier-protein] dehydratase: fabZ, Q9314_18160.
(2E)-Octadecenoyl-[acp] <=> Octadecanoyl-[acyl-carrier protein]. (2E)-Octadecenoyl-[acp] + NADH + H+ <=> Octadecanoyl-[acyl-carrier protein] + NAD+ (R07765, EC 1.3.1.9). Catalysed by enoyl-[acyl-carrier protein] reductase I: fabI.
trans-Dec-2-enoyl-[acp] <=> cis-Dec-3-enoyl-[acp] (R07639, EC 5.3.3.14). Catalysed by 3-hydroxyacyl-[acyl-carrier protein] dehydratase / trans-2-decenoyl-[acyl-carrier protein] isomerase: fabA.
Long-chain fatty acid => Long-chain acyl-CoA. ATP + Long-chain fatty acid + CoA <=> AMP + Diphosphate + Long-chain acyl-CoA (R00390, EC 6.2.1.3). Catalysed by long-chain-fatty-acid---CoA ligase: Q9314_08695.

Other genes on the map
Q9314_04440: acyl carrier protein [K02078]

Name of this pathway: Fatty acid biosynthesis - Shinella sumterensis
KEGG pathway ssum00061
Class: Metabolism > Lipid metabolism

Modules complete in this genome
beta-Oxidation, acyl-CoA synthesis (M00086)
Fatty acid biosynthesis, initiation (M00082)
Fatty acid biosynthesis, elongation (M00083)
